Pathway: Pinene, camphor and geraniol degradation - Flavihumibacter rivuli
KEGG pathway flv00907
Organism: Flavihumibacter rivuli (Prokaryotes > Bacteria > Bacteroidota > Flavihumibacter)
The steps and any description are KEGG's general ones. This genome's genes are matched to them by orthology.
Only part of this genome's gene assignments is listed here.
Class: Metabolism > Metabolism of terpenoids and polyketides

Reactions
  3-Hydroxy-3-(4-methylpent-3-en-1-yl)glutaryl-CoA => 7-Methyl-3-oxo-6-octenoyl-CoA. 3-Hydroxy-3-(4-methylpent-3-en-1-yl)glutaryl-CoA <=> 7-Methyl-3-oxo-6-octenoyl-CoA + Acetate (R08090, EC 4.1.3.4). Catalysed by hydroxymethylglutaryl-CoA lyase: KJS94_06275.
  7-Methyl-3-oxo-6-octenoyl-CoA => 5-Methylhex-4-enoyl-CoA. 7-Methyl-3-oxo-6-octenoyl-CoA + CoA <=> 5-Methylhex-4-enoyl-CoA + Acetyl-CoA (R08091, EC 2.3.1.16). Catalysed by acetyl-CoA acyltransferase: KJS94_17555.
  5-Methyl-3-oxo-4-hexenoyl-CoA => 3-Methylcrotonyl-CoA. 5-Methyl-3-oxo-4-hexenoyl-CoA + CoA <=> 3-Methylcrotonyl-CoA + Acetyl-CoA (R08095, EC 2.3.1.16). Catalysed by acetyl-CoA acyltransferase: KJS94_17555.
